MapMan bin: Protein biosynthesis > organelle machinery > mitochondrial ribosome > small ribosomal subunit proteome > component mtRPS17
Species: Actinidia chinensis
Database: MapMan bin assignment (PLAZA 5.0)
Identifier: 17.7.1.2.15
Parent bin: Protein biosynthesis > organelle machinery > mitochondrial ribosome > small ribosomal subunit proteome

Genes assigned to this bin (2):
- Actinidia29985
- Actinidia38537
